4 hydroxyphenylacetate catabolism in Alloscardovia criceti DSM 17774
Subsystem of EMBL GEMs Alloscardovia criceti DSM 17774, a genome-scale metabolic model of Alloscardovia criceti DSM 17774. It holds 5 reactions and 3 genes.
The model file names no subsystems; reactions are grouped by the subsystem or pathway that their identifiers have in BiGG, VMH, KEGG or MetaCyc, so a group may be only a fragment of its pathway.

reaction | equation | compartment | EC | gene rule | PMID
4HOXPACMOF: 4 hydroxyphenylacetate 3 monooxygenase FADH2 | FADH2 + O2 + 4-Hydroxyphenylacetate → FAD + H2O + 3-4-Dihydroxyphenylacetate | cytosol | 1.14.14.9 | - | -
DHPDO: 3 4 dihydroxyphenylacetate 2 3 dioxygenase | O2 + 3-4-Dihydroxyphenylacetate → H+ + 2-Hydroxy-5-carboxymethylmuconate-Semialdehyde | cytosol | 1.13.11.15 | - | -
OPTCCL: 5 carboxy 2 oxohept 3 enedioate decarboxylation | H+ + 5-Carboxy-2-oxohept-3-enedioate → CO2 + 2-Hydroxyhepta-2-4-dienedioate | cytosol | - | WP_018143370.1 | -
2HH24DDH: 2hh24dd hydratase | H2O + 2-Hydroxyhepta-2-4-dienedioate → 4-Hydroxy-2-ketopimelate | cytosol | - | WP_018142549.1 | -
4H2KPILY: 4h2kpi Lyase | 4-Hydroxy-2-ketopimelate → Pyruvate + Succinic semialdehyde | cytosol | 4.1.2.52 | WP_018142551.1 | -